Organism: Bradyrhizobium jicamae. Proteins placed by automatic annotation (unreviewed entries).

Sub-pathway: (S)-dihydroorotate from bicarbonate
Step 1 of 3: carbamoyl-phosphate synthase (glutamine-hydrolyzing) (EC 6.3.5.5); glutaminase (EC 3.5.1.2). Genes: carA (CQ12_26855, A0A0R3LTI9)
  hydrogencarbonate + L-glutamine + 2 ATP + H2O = carbamoyl phosphate + L-glutamate + 2 ADP + phosphate + 2 H(+) [RHEA:18633]
  L-glutamine + H2O = L-glutamate + NH4(+) [RHEA:15889]
Step 1 of 3: carbamoyl-phosphate synthase (glutamine-hydrolyzing) (EC 6.3.5.5); carbamoyl-phosphate synthase (ammonia) (EC 6.3.4.16). Genes: carB (CQ12_26780, A0A0R3LM40)
  hydrogencarbonate + L-glutamine + 2 ATP + H2O = carbamoyl phosphate + L-glutamate + 2 ADP + phosphate + 2 H(+) [RHEA:18633]
  hydrogencarbonate + NH4(+) + 2 ATP = carbamoyl phosphate + 2 ADP + phosphate + 2 H(+) [RHEA:18029]
Step 2 of 3: aspartate carbamoyltransferase (EC 2.1.3.2). Genes: pyrB (CQ12_33500, A0A0R3LF86)
  carbamoyl phosphate + L-aspartate = N-carbamoyl-L-aspartate + phosphate + H(+) [RHEA:20013]

Sub-pathway: orotate from (S)-dihydroorotate (quinone route)
Step 1 of 1: dihydroorotate dehydrogenase (quinone) (EC 1.3.5.2). Genes: pyrD (CQ12_28235, A0A0R3LJ08)
  (S)-dihydroorotate + a quinone = orotate + a quinol [RHEA:30187]

Sub-pathway: UMP from orotate
Step 1 of 2: orotate phosphoribosyltransferase (EC 2.4.2.10). Genes: pyrE (CQ12_08925, A0A0R3KM85)
  orotidine 5'-phosphate + diphosphate = orotate + 5-phospho-alpha-D-ribose 1-diphosphate [RHEA:10380]
Step 2 of 2: orotidine-5'-phosphate decarboxylase (EC 4.1.1.23). Genes: pyrF (CQ12_35835, A0A0R3KIA7)
  orotidine 5'-phosphate + H(+) = UMP + CO2 [RHEA:11596]

Pathway: UMP biosynthesis via de novo pathway (pyrimidine metabolism) in Bradyrhizobium jicamae.
